Reactions with no subsystem in Ignavigranum ruoffiae DSM 15695
Subsystem of EMBL GEMs Ignavigranum ruoffiae DSM 15695, a genome-scale metabolic model of Ignavigranum ruoffiae DSM 15695. It holds 15 reactions and 10 genes.

1. LL-diaminopimelate aminotransferase, EC 2.6.1.83
   LL-2,6-Diaminoheptanedioate + 2-Oxoglutarate → L-Glutamate + H+ + H2O + 2,3,4,5-Tetrahydrodipicolinate  (cytosol)

2. Biomass reaction
   0.000215957 10-Formyltetrahydrofolate + 0.497466 L-Alanine + 0.000215957 S-Adenosyl-L-methionine + 0.286451 L-Arginine + 0.233442 L-Asparagine + 0.233442 L-Aspartate + 52.4155 ATP + 0.00504062 Calcium + 0.00504062 Chloride + 0.000557809 CoA + 9.68419e-05 Co2+ + 0.129292 CTP + 0.000686609 Cu2+ + 0.0886878 L-Cysteine + 0.0253397 DATP + 0.0261638 DCTP + 0.0261638 DGTP + 0.0253397 DTTP + 0.000215957 FAD + 0.00650293 Fe2+ + 0.00756142 Fe3+ + 0.254849 L-Glutamine + 0.254849 L-Glutamate + 0.59329 Glycine + 0.208303 GTP + 47.0666 H2O + 0.0917461 L-Histidine + 0.281354 L-Isoleucine + 0.189029 Potassium + 0.436303 L-Leucine + 0.332324 L-Lysine + 0.148832 L-Methionine + 0.00840103 Magnesium + 0.000215957 5,10-Methylenetetrahydrofolate + 0.000669178 Mn2+ + 9.68419e-05 Menaquinol 8 + 0.00177318 NAD+ + 0.000432883 NADP+ + 0.179414 L-Phenylalanine + 0.214074 L-Proline + 0.000215957 Pyridoxal 5'-phosphate + 0.000215957 Riboflavin + 0.208977 L-Serine + 0.004201 Sulfate + 0.000215957 5,6,7,8-Tetrahydrofolate + 0.000215957 Thiamine diphosphate + 0.245675 L-Threonine + 0.0550478 L-Tryptophan + 0.133541 L-Tyrosine + 0.0968419 Undecaprenyl-diphospho-N-acetylmuramoyl-(N-acetylglucosamine)-L-ala-D-glu-meso-2,6-diaminopimeloyl-D-ala-D-ala + 0.139553 UTP + 0.409798 L-Valine + 0.000330231 Zinc → 52.2462 ADP + 52.2462 H+ + 52.242 Phosphate + 0.749462 Diphosphate  (cytosol)

3. NAD(P)H-flavin oxidoreductase, EC 1.5.1.39
   Reduced FMN + NADP+ → FMN + H+ + NADPH  (cytosol)
   Genes: WP_092572490.1

4. Glutathione peroxidase
   Oxidized glutathione + 2 H2O ⇌ 2 Reduced glutathione + Hydrogen peroxide  (extracellular space)
   Genes: WP_092571445.1

5. 3 hydroxyacyl CoA dehydrogenase  acetoacetyl CoA
   Acetoacetyl-CoA + H+ + NADH ⇌ NAD+ + S 3 Hydroxybutyryl CoA  (cytosol)
   Genes: WP_092571347.1

6. 3 hydroxyacyl CoA dehydratase  3 hydroxybutanoyl CoA
   S 3 Hydroxybutyryl CoA ⇌ Crotonoyl-CoA + H2O  (cytosol)
   Genes: WP_092571349.1

7. IMP cyclohydrolase, EC 3.5.4.10
   5-Formamido-1-(5-phospho-D-ribosyl)imidazole-4-carboxamide → H2O + IMP  (cytosol)
   Genes: WP_092570083.1

8. 3-ketoacyl-CoA thiolase, EC 2.3.1.9
   3-Oxooctanoyl-CoA + CoA → Acetyl-CoA + Hexanoyl-CoA (n-C6:0CoA)  (cytosol)

9. Hydroxymethylglutaryl CoA synthase (ir), EC 2.3.3.10
   Acetoacetyl-CoA + Acetyl-CoA + H2O → CoA + H+ + Hydroxymethylglutaryl CoA  (cytosol)
   Genes: WP_092571892.1

10. Hydroxymethylglutaryl CoA reductase (ir), EC 1.1.1.34
   2 H+ + 2 NADPH + Hydroxymethylglutaryl CoA → CoA + 2 NADP+ + R Mevalonate  (cytosol)
   Genes: WP_092571891.1

11. Nicotinate phosphoribosyltransferase
   Nicotinate D-ribonucleotide + Diphosphate ⇌ H+ + Nicotinate + 5-Phospho-alpha-D-ribose 1-diphosphate  (cytosol)
   Genes: WP_092571721.1

12. Phosphoglycerate mutase, EC 5.4.2.12
   3-Phospho-D-glycerate ⇌ D-Glycerate 2-phosphate  (cytosol)
   Genes: WP_092572537.1

13. SCYSSL
   2 Reduced glutathione + S-Sulfo-L-cysteine ⇌ L-Cysteine + Oxidized glutathione + H+ + Sulfite  (cytosol)

14. Sulfite reductase (ferredoxin dependent)
   8 H+ + Sulfite + 3 Ferredoxin (reduced form 4:2) → 3 H2O + Hydrogen sulfide + 3 Ferredoxin (oxidized form 4:2)  (cytosol)

15. Oxygen Independent coproporphyrinogen-III oxidase
   2 S-Adenosyl-L-methionine + Coproporphyrinogen III + 2 NADPH + 2 Ferredoxin (oxidized form 4:2) → 2 CO2 + 2 5'-Deoxyadenosine + 2 H+ + 2 L-Methionine + 2 NADP+ + Protoporphyrinogen IX + 2 Ferredoxin (reduced form 4:2)  (cytosol)
   Genes: WP_092572056.1

Genes: WP_092572056.1, WP_092571349.1, WP_092572490.1, WP_092571445.1, WP_092571347.1, WP_092571891.1, WP_092571892.1, WP_092570083.1, WP_092571721.1, WP_092572537.1